Arginine and proline metabolism in Trypanosoma cruzi (strain CL Brener)
Subsystem of Path2Models BMID000000141095, a genome-scale metabolic model of Trypanosoma cruzi (strain CL Brener). It holds 29 reactions and 24 genes.
The model assigns no subsystems; reactions are grouped by the KEGG pathway of their KEGG reaction, so a group may be only a fragment of its pathway. Arrows are two-way because the pipeline did not curate directions.

reaction | equation | compartment | EC | gene rule | PMID
MNXR32767_i: L-Glutamate:ammonia ligase (ADP-forming) | H(+) + L-glutamine zwitterion + ADP + phosphate ⇌ NH4(+) + ATP + L-glutamate | intracellular | 6.3.1.2 | 503405_10 or 508175_370 | -
MNXR33333_i: L-Glutamate:NADP+ oxidoreductase (deaminating) | H2O + NADP(+) + L-glutamate ⇌ H(+) + NH4(+) + 2-oxoglutarate + NADPH | intracellular | 1.4.1.13, 1.4.1.2, 1.4.1.3, 1.4.1.4 | 507875_20 or 508111_30 | -
MNXR59766_i: L-erythro-4-hydroxyglutamate:2-oxoglutarate aminotransferase | 2-oxoglutarate + 4-hydroxy-L-glutamate(1-) ⇌ L-glutamate + D-4-hydroxy-2-oxoglutarate | intracellular | 2.6.1.1, 2.6.1.23 | 503679_10 or 503841_70 or 510945_70 | -
MNXR59767_i: D-Aspartate:2-oxoglutarate aminotransferase | 4-hydroxy-L-glutamate(1-) + oxaloacetate ⇌ D-4-hydroxy-2-oxoglutarate + D-aspartate(1-) | intracellular | 2.6.1.21 | 503679_10 or 503841_70 or 510945_70 | -
MNXR32068_i: (S)-1-pyrroline-5-carboxylate:NAD+ oxidoreductase | 2 H2O + (S)-1-pyrroline-5-carboxylate + NAD(+) ⇌ H(+) + NADH(2-) + L-glutamate | intracellular | 1.5.1.-, 1.5.1.12 | 510943_50 | -
MNXR32829_i: (S)-1-pyrroline-5-carboxylate:NADP+ oxidoreductase | 2 H2O + (S)-1-pyrroline-5-carboxylate + NADP(+) ⇌ H(+) + NADPH + L-glutamate | intracellular | 1.5.1.12 | 510943_50 | -
MNXR32297_i: L-Glutamate 5-semialdehyde:NAD+ oxidoreductase | H2O + L-glutamic 5-semialdehyde zwitterion + NAD(+) ⇌ 2 H(+) + NADH(2-) + L-glutamate | intracellular | 1.5.1.12 | 510943_50 | -
MNXR32818_i: L-glutamate:NAD+ oxidoreductase (deaminating) | H2O + NAD(+) + L-glutamate ⇌ H(+) + NADH(2-) + NH4(+) + 2-oxoglutarate | intracellular | 1.4.1.2, 1.4.1.3, 1.4.1.4 | 507875_20 or 508111_30 | -
MNXR4062_i: L-Proline:NAD+ 5-oxidoreductase | H(+) + H(+) + NADH(2-) + (S)-1-pyrroline-5-carboxylate ⇌ L-proline + NAD(+) | intracellular | 1.5.1.2, 1.5.99.8 | 506857_20 or 509207_90 | -
MNXR3011_i: trans-4-Hydroxy-L-proline:NAD+ 5-oxidoreductase | H(+) + H(+) + NADH(2-) + 1-pyrroline-3-hydroxy-5-carboxylate ⇌ NAD(+) + trans-4-hydroxy-L-proline zwitterion | intracellular | 1.5.1.12, 1.5.1.2 | 506857_20 or 509207_90 | -
MNXR3012_i: trans-4-Hydroxy-L-proline:NADP+ 5-oxidoreductase | H(+) + H(+) + NADPH + 1-pyrroline-3-hydroxy-5-carboxylate ⇌ NADP(+) + trans-4-hydroxy-L-proline zwitterion | intracellular | 1.5.1.12, 1.5.1.2 | 506857_20 or 509207_90 | -
MNXR59472_i: trans-4-Hydroxy-L-proline:(acceptor) oxidoreductase | H(+) + FADH2 + 1-pyrroline-3-hydroxy-5-carboxylate ⇌ trans-4-hydroxy-L-proline zwitterion + FAD | intracellular | 1.5.-.-, 1.5.1.12, 1.5.99.8 | 506857_20 or 509207_90 | -
MNXR55820_i: L-Proline:NADP+ 5-oxidoreductase | 2 H(+) + (S)-1-pyrroline-5-carboxylate + NADPH ⇌ L-proline + NADP(+) | intracellular | 1.5.1.2 | 506857_20 or 509207_90 | -
MNXR26535_i: L-1-Pyrroline-3-hydroxy-5-carboxylate:NADP+ oxidoreductase | 2 H2O + NADP(+) + 1-pyrroline-3-hydroxy-5-carboxylate ⇌ H(+) + 4-hydroxy-L-glutamate(1-) + NADPH | intracellular | 1.5.1.12 | 510943_50 | -
MNXR26532_i: L-1-Pyrroline-3-hydroxy-5-carboxylate:NAD+ oxidoreductase | 2 H2O + NAD(+) + 1-pyrroline-3-hydroxy-5-carboxylate ⇌ H(+) + NADH(2-) + 4-hydroxy-L-glutamate(1-) | intracellular | 1.5.1.-, 1.5.1.12 | 510943_50 | -
MNXR54919_i: L-erythro-4-Hydroxyglutamate:NAD+ oxidoreductase | H2O + L-4-hydroxyglutamate semialdehyde + NAD(+) ⇌ 2 H(+) + NADH(2-) + 4-hydroxy-L-glutamate(1-) | intracellular | 1.5.1.12, 1.5.99.8 | 510943_50 | -
MNXR337_i: 4-aminobutanal:NAD+ 1-oxidoreductase | H2O + 4-ammoniobutanal + NAD(+) ⇌ 2 H(+) + NADH(2-) + 4-aminobutanoate | intracellular | 1.2.1.-, 1.2.1.19, 1.2.1.3 | 507023_120 or 511751_120 | -
MNXR14923_i: 4-Aminobutyraldehyde:NAD+ oxidoreductase | H2O + 4-ammoniobutanal + NADP(+) ⇌ 2 H(+) + 4-aminobutanoate + NADPH | intracellular | 1.2.1.3 | 507023_120 or 511751_120 | -
MNXR3689_i: N4-Acetylaminobutanal:NAD+ oxidoreductase | 2 H(+) + NADH(2-) + 4-acetamidobutanoate ⇌ 4-acetamidobutanal + H2O + NAD(+) | intracellular | 1.2.1.3 | 507023_120 or 511751_120 | -
MNXR2454_i: L-glutamate-5-semialdehyde:NADP+ 5-oxidoreductase (phosphorylating) | H(+) + L-gamma-glutamyl phosphate(2-) + NADPH ⇌ L-glutamic 5-semialdehyde zwitterion + NADP(+) + phosphate | intracellular | 1.2.1.41 | 509067_70 or 511023_10 | -
MNXR56693_i: L-proline:(acceptor) oxidoreductase | H(+) + AH2 + (S)-1-pyrroline-5-carboxylate ⇌ L-proline + an oxidized electron acceptor | intracellular | 1.5.99.8 | 506857_20 or 509207_90 | -
MNXR32746_i: L-Glutamine amidohydrolase | H2O + L-glutamine zwitterion ⇌ NH4(+) + L-glutamate | intracellular | 1.4.1.13, 1.4.7.1, 3.5.1.2, 3.5.1.38, 4.3.3.6, 6.3.5.4, 6.3.5.5 | 503405_10 or 508175_370 | -
MNXR33559_i: N2-Acetyl-L-ornithine:L-glutamate N-acetyltransferase | L-ornithinium(1+) + N-acetyl-L-glutamate(2-) ⇌ N(2)-acetyl-L-ornithine zwitterion + L-glutamate | intracellular | 2.3.1.35 | 507689_40 or 511391_120 | -
MNXR437_i: N2-Acetyl-L-ornithine amidohydrolase | H2O + N(2)-acetyl-L-ornithine zwitterion ⇌ L-ornithinium(1+) + acetate | intracellular | 3.5.1.14, 3.5.1.16 | 507689_40 or 511391_120 | -
MNXR8886_i: N-acetyl-L-citrulline amidohydrolase | H2O + N-acetyl-L-citrullinate ⇌ L-citrulline zwitterion + acetate | intracellular | 3.5.1.16, 3.5.1.- | 507689_40 or 511391_120 | -
MNXR484_i: S-adenosyl-L-methionine carboxy-lyase [(5-deoxy-5-adenosyl)(3-aminopropyl)methylsulfonium-forming] | H(+) + S-adenosyl-L-methionine ⇌ CO(2) + S-adenosylmethioninaminium | intracellular | 4.1.1.50 | 504257_30 or 509167_120 | -
MNXR4892_i: S-adenosylmethioninamine:putrescine 3-aminopropyltransferase | H(+) + spermidine(3+) + 5'-S-methyl-5'-thioadenosine ⇌ putrescine + S-adenosylmethioninaminium | intracellular | 2.5.1.16 | 503855_20 or 504033_130 or 510337_40 or 510339_50 | -
MNXR4895_i: S-adenosylmethioninamine:spermidine 3-aminopropyltransferase | H(+) + 5'-S-methyl-5'-thioadenosine + spermine(4+) ⇌ spermidine(3+) + S-adenosylmethioninaminium | intracellular | 2.5.1.16, 2.5.1.22 | 503855_20 or 504033_130 or 510337_40 or 510339_50 | -
MNXR6096_i: ATP:L-arginine Nomega-phosphotransferase | H(+) + N(omega)-phosphonato-L-arginine + ADP ⇌ ATP + L-argininium(1+) | intracellular | 2.7.3.3 | 482369_29 or 507241_30 | -